Organism: Medicago truncatula
Source: MapMan bin assignment (PLAZA 5.0)

Genes assigned to this bin (60):
Medtr4g088035, Medtr6g054150, Medtr5g075020, Medtr2g068760, Medtr5g093010, Medtr6g453130, Medtr5g017950, Medtr6g027710, Medtr8g079660, Medtr6g018270, Medtr6g005080, Medtr4g060950, Medtr4g095600, Medtr8g040900, Medtr3g071420, Medtr6g011230, Medtr3g071590, Medtr8g017090, Medtr1g095850, Medtr1g070205, Medtr8g036085, Medtr8g036105, Medtr2g094730, Medtr7g033800, Medtr4g083680,
Medtr7g074990, Medtr2g093310, Medtr6g011250, Medtr5g080470, Medtr2g100020, Medtr3g031660, Medtr5g083010, Medtr5g083230, Medtr5g015880, Medtr8g079580, Medtr7g075230, Medtr6g011200, Medtr7g096530, Medtr1g070220, Medtr7g096610, Medtr1g110840, Medtr4g105170, Medtr5g083960, Medtr6g004550, Medtr8g445680, Medtr4g107450, Medtr8g009730, Medtr3g452660, Medtr5g085390, Medtr1g106420,
Medtr3g077240, Medtr4g099230, Medtr3g094690, Medtr3g073690, Medtr6g005070, Medtr7g028905, Medtr6g054080, Medtr7g007010, Medtr8g079620, Medtr6g027700

MapMan bin: RNA biosynthesis > transcriptional regulation > transcription factor (AS2/LOB)
Identifier: 15.5.24
Parent bin: RNA biosynthesis > transcriptional regulation
